O-Antigen nucleotide sugar biosynthesis - Parabacteroides absconsus
KEGG pathway pabc00541
Organism: Parabacteroides absconsus (Prokaryotes > Bacteria > Bacteroidota > Parabacteroides)
The steps and any description are KEGG's general ones. This genome's genes are matched to them by orthology.
Only part of this genome's gene assignments is listed here.
Class: Metabolism > Glycan biosynthesis and metabolism

CMP-KDO biosynthesis, ribulose-5P => CMP-KDO (module M00063, complete in this genome):
1. D-Ribulose 5-phosphate <=> D-Arabinose 5-phosphate. Reaction R01530.
2. D-Arabinose 5-phosphate => 3-Deoxy-D-manno-octulosonate 8-phosphate. 3-Deoxy-D-manno-octulosonate 8-phosphate + Orthophosphate <=> Phosphoenolpyruvate + D-Arabinose 5-phosphate + H2O (R03254, EC 2.5.1.55). Catalysed by 2-dehydro-3-deoxyphosphooctonate aldolase (KDO 8-P synthase): kdsA (NEE14_006660).
3. 3-Deoxy-D-manno-octulosonate 8-phosphate => 3-Deoxy-D-manno-octulosonate. 3-Deoxy-D-manno-octulosonate 8-phosphate + H2O <=> 3-Deoxy-D-manno-octulosonate + Orthophosphate (R03350, EC 3.1.3.45). Catalysed by 3-deoxy-D-manno-octulosonate 8-phosphate phosphatase (KDO 8-P phosphatase): NEE14_005750.
4. 3-Deoxy-D-manno-octulosonate => CMP-3-deoxy-D-manno-octulosonate. CTP + 3-Deoxy-D-manno-octulosonate <=> Diphosphate + CMP-3-deoxy-D-manno-octulosonate (R03351, EC 2.7.7.38). Catalysed by 3-deoxy-manno-octulosonate cytidylyltransferase (CMP-KDO synthetase): kdsB (NEE14_007510).

dTDP-L-Rha biosynthesis, Glc-1P => dTDP-L-Rha (module M00793, complete in this genome):
1. D-Glucose 1-phosphate => dTDP-glucose. dTTP + D-Glucose 1-phosphate <=> Diphosphate + dTDP-glucose (R02328, EC 2.7.7.24). Catalysed by glucose-1-phosphate thymidylyltransferase: rfbA (NEE14_002290).
2. dTDP-glucose => dTDP-4-oxo-6-deoxy-D-glucose. dTDP-glucose <=> dTDP-4-oxo-6-deoxy-D-glucose + H2O (R06513, EC 4.2.1.46). Catalysed by dTDP-glucose 4,6-dehydratase: rfbB (NEE14_005375).
3. dTDP-4-oxo-6-deoxy-D-glucose <=> dTDP-4-dehydro-beta-L-rhamnose (R06514, EC 5.1.3.13). Catalysed by dTDP-4-dehydrorhamnose 3,5-epimerase: rfbC (NEE14_005370).
4. dTDP-4-dehydro-beta-L-rhamnose => dTDP-L-rhamnose. Reaction R02777.

UDP-GalNAcA biosynthesis, UDP-GlcNAc => UDP-GalNAcA (module M01036, partly present):
1. UDP-N-acetyl-alpha-D-glucosamine => UDP-N-acetyl-2-amino-2-deoxy-D-glucuronate. Reaction R00421.
2. UDP-N-acetyl-2-amino-2-deoxy-D-glucuronate <=> UDP-N-acetyl-D-galactosaminuronic acid (R08706, EC 5.1.3.45). Catalysed by UDP-N-acetylglucosamine/UDP-N-acetyl-alpha-D-glucosaminouronate 4-epimerase: NEE14_012335.
3. From the substrate of step 1: UDP-N-acetyl-alpha-D-glucosamine <=> UDP-N-acetyl-D-galactosamine (R00418, EC 5.1.3.7). Catalysed by UDP-N-acetylglucosamine/UDP-N-acetyl-alpha-D-glucosaminouronate 4-epimerase: NEE14_012335.
4. UDP-N-acetyl-D-galactosamine => UDP-N-acetyl-D-galactosaminuronic acid. Reaction R06894.

Further reactions:
- UDP-2,3-diacetamido-2,3-dideoxy-alpha-D-glucuronate <=> UDP-2,3-diacetamido-2,3-dideoxy-alpha-D-mannuronate (R09600, EC 5.1.3.23). Catalysed by UDP-GlcNAc3NAcA epimerase: wecB (NEE14_015210).
- GDP-mannose => GDP-4-dehydro-6-deoxy-D-mannose. GDP-mannose <=> GDP-4-dehydro-6-deoxy-D-mannose + H2O (R00888, EC 4.2.1.47). Catalysed by GDPmannose 4,6-dehydratase: gmd (NEE14_002300).

Modules complete in this genome:
- CMP-KDO biosynthesis, ribulose-5P => CMP-KDO (M00063)
- dTDP-L-Rha biosynthesis, Glc-1P => dTDP-L-Rha (M00793)
- UDP-ManNAc3NAcA biosynthesis, UDP-GlcNAc => UDP-ManNAc3NAcA (M01035)
